Oxidoreductases: acting on superoxide as acceptor (EC 1.15) in the metabolic network rhea_SYNY3 of Synechocystis sp. (strain ATCC 27184 / PCC 6803 / Kazusa)

- superoxide dismutase: 2 superoxide + 2 H(+) <=> H2O2 + O2 [generic compartment 1]. Genes: slr1516. EC 1.15.1.1
